MapMan bin: Redox homeostasis > ascorbate-based redox regulation > glutathione reductase (GR)
Species: Ananas comosus
Database: MapMan bin assignment (PLAZA 5.0)
Identifier: 10.5.4
Parent bin: Redox homeostasis > ascorbate-based redox regulation

Genes assigned to this bin (2):
- LOC109715444 (glutathione reductase, chloroplastic)
- LOC109727484 (glutathione reductase, cytosolic)
